L-leucine degradation in Drechmeria coniospora

Class: Amino-acid degradation. Proteins placed by automatic annotation (unreviewed entries).

Sub-pathway: (S)-3-hydroxy-3-methylglutaryl-CoA from 3-isovaleryl-CoA
Step 2 of 3: methylcrotonoyl-CoA carboxylase (EC 6.4.1.4). Genes: DCS_01081 (A0A151GS62)
  3-methylbut-2-enoyl-CoA + hydrogencarbonate + ATP = 3-methyl-(2E)-glutaconyl-CoA + ADP + phosphate + H(+) [RHEA:13589]
